Protoporphyrin-IX biosynthesis in Salibaculum griseiflavum

Class: Porphyrin-containing compound metabolism. Proteins placed by automatic annotation (unreviewed entries).

Sub-pathway: 5-aminolevulinate from glycine
Step 1 of 1: 5-aminolevulinate synthase (EC 2.3.1.37). Genes: hemA (DFK10_14855, A0A2V1NZX4), hemA (DFK10_08945, A0A2V1P2Y5), hemA (DFK10_02405, A0A2V1P6K3)
  succinyl-CoA + glycine + H(+) = 5-aminolevulinate + CO2 + CoA [RHEA:12921]

Sub-pathway: coproporphyrinogen-III from 5-aminolevulinate
Step 1 of 4: porphobilinogen synthase (EC 4.2.1.24). Genes: DFK10_01945 (A0A2V1P6E7)
  2 5-aminolevulinate = porphobilinogen + 2 H2O + H(+) [RHEA:24064]
Step 2 of 4: hydroxymethylbilane synthase (EC 2.5.1.61). Genes: hemC (DFK10_09730, A0A2V1P2Q8)
  4 porphobilinogen + H2O = hydroxymethylbilane + 4 NH4(+) [RHEA:13185]
Step 4 of 4: uroporphyrinogen decarboxylase (EC 4.1.1.37). Genes: hemE (DFK10_09735, A0A2V1P6E1)
  uroporphyrinogen III + 4 H(+) = coproporphyrinogen III + 4 CO2 [RHEA:19865]

Sub-pathway: protoporphyrinogen-IX from coproporphyrinogen-III (AdoMet route)
Step 1 of 1: coproporphyrinogen dehydrogenase (EC 1.3.98.3). Genes: hemN (DFK10_00410, A0A2V1P7W7)
  coproporphyrinogen III + 2 S-adenosyl-L-methionine = protoporphyrinogen IX + 2 5'-deoxyadenosine + 2 L-methionine + 2 CO2 [RHEA:15425]

Sub-pathway: protoporphyrin-IX from protoporphyrinogen-IX
Step 1 of 1. Genes: DFK10_01610 (A0A2V1PA62)
  protoporphyrinogen IX + 3 A = protoporphyrin IX + 3 AH2 [RHEA:62000]
